AGORA2 Clostridium citroniae WAL 17108: Thiamine metabolism
Organism: Clostridium citroniae WAL 17108
13 reactions and 17 genes.

- 5-amino-1-(5-phospho-D-ribosyl)imidazole + H2O → 4-Amino-5-hydroxymethyl-2-methylpyrimidine + glycolaldehyde + 0.5 O2 + phosphate in the cytosol. 4-amino-5-hydroxymethyl-2-methylpyrimidine synthetase, encoded by g.27477.CDS.686. MetaNetX MNXR80464.
- 4-Amino-5-hydroxymethyl-2-methylpyrimidine + ATP → 4-Amino-2-methyl-5-phosphomethylpyrimidine + ADP + H+ in the cytosol. hydroxymethylpyrimidine kinase (ATP) (EC 2.7.1.49), encoded by 742733.3.peg.4740. MetaNetX MNXR2985.
- 4-Amino-2-methyl-5-phosphomethylpyrimidine + ATP → 2-Methyl-4-amino-5-hydroxymethylpyrimidine diphosphate + ADP in the cytosol. phosphomethylpyrimidine kinase (EC 2.7.4.7), encoded by 742733.3.4740_18.peg. MetaNetX MNXR69768.
- 2-Methyl-4-amino-5-hydroxymethylpyrimidine diphosphate + 4-Methyl-5-(2-phosphoethyl)-thiazole + H+ → Diphosphate + Thiamin monophosphate in the cytosol. thiamine-phosphate diphosphorylase (EC 2.5.1.3), encoded by 742733.3.peg.1854 or 742733.3.peg.4059. MetaNetX MNXR55960.
- 2-Methyl-4-amino-5-hydroxymethylpyrimidine diphosphate + 4-Methyl-5-[2-(phosphonooxy)ethyl]-1,3-thiazole-2-carboxylate + 2 H+ ⇌ CO2 + Diphosphate + Thiamin monophosphate in the cytosol. Thiamine-phosphate diphosphorylase, encoded by 742733.3.1854_5.peg or 742733.3.4059_5.peg.
- 5-amino-1-(5-phospho-D-ribosyl)imidazole + H2O + NAD+ → 4-Amino-2-methyl-5-phosphomethylpyrimidine + 2 Formate + 3 H+ + NADH in the cytosol. 4-amino-2-methyl-5-phosphomethylpyrimidine synthetase, encoded by 742733.3.peg.580. MetaNetX MNXR68362.
- 5-amino-1-(5-phospho-D-ribosyl)imidazole + S-Adenosyl-L-methionine → 4-Amino-2-methyl-5-phosphomethylpyrimidine + carbon monoxide + 5-Deoxyadenosine + Formate + 2 H+ + L-methionine in the cytosol. 4-amino-2-methyl-5-phosphomethylpyrimidine synthetase, encoded by 742733.3.580_16.peg.
- Adenylyl-[ThiS protein] + S-sulfanylcysteine-[IscS protein] + NADPH ⇌ AMP + HS-[IscS protein] + NADP+ + Thiocarboxy-[ThiS protein] in the cytosol. tRNA uracil 4-sulfurtransferase, encoded by 742733.3.4779_20.peg.
- 1-deoxy-D-xylulose 5-phosphate + Iminoglycine + Thiocarboxy-[ThiS protein] ⇌ 2-[(2R,5Z)-2-Carboxy-4-methylthiazol-5(2H)-ylidene]ethyl phosphate + 2 H2O + H+ + [ThiS protein] in the cytosol. Thiazole synthase, encoded by 742733.3.1852.peg.
- ATP + L-cysteine + 1-deoxy-D-xylulose 5-phosphate + L-tyrosine → 4-Hydroxy-benzyl alcohol + 4-Methyl-5-(2-phosphoethyl)-thiazole + L-alanine + AMP + CO2 + H2O + H+ + Diphosphate in the cytosol. thiazole phosphate synthesis, encoded by 742733.3.peg.1852. MetaNetX MNXR69971.
- ATP + Thiamin → AMP + H+ + Thiamine diphosphate in the cytosol. Thiamin Pyrophosphokinase (Ec 2.7.6.2), encoded by g.27477.CDS.215. KEGG R00619; MetaNetX MNXR104886.
- H2O + Thiamin → 4-Amino-5-hydroxymethyl-2-methylpyrimidine + 4-Methyl-5-(2-hydroxyethyl)-thiazole + H+ in the cytosol. thiaminase (EC 3.5.99.2), encoded by g.27477.CDS.6084 or g.27477.CDS.5084 or g.27477.CDS.2853. MetaNetX MNXR5106.
- 4-Methyl-5-(2-hydroxyethyl)-thiazole + ATP → 4-Methyl-5-(2-phosphoethyl)-thiazole + ADP + H+ in the cytosol. hydroxyethylthiazole kinase (EC 2.7.1.50), encoded by g.27477.CDS.4579. MetaNetX MNXR2946.

Genes: g.27477.CDS.686, 742733.3.peg.580, 742733.3.580_16.peg, 742733.3.1852.peg, g.27477.CDS.4579, 742733.3.peg.4740, 742733.3.4740_18.peg, 742733.3.4779_20.peg, 742733.3.peg.1852, g.27477.CDS.215, g.27477.CDS.6084, g.27477.CDS.5084, g.27477.CDS.2853, 742733.3.peg.1854, 742733.3.peg.4059, 742733.3.1854_5.peg, 742733.3.4059_5.peg